A KEGG organism pathway
Organism: Clostridium tetani 12124569 (Prokaryotes > Bacteria > Clostridia > Clostridium)
The steps and any description are KEGG's general ones. This genome's genes are matched to them by orthology.

## Reactions
  3-Methyl-2-oxobutanoic acid => L-Valine. L-Valine + 2-Oxoglutarate <=> 3-Methyl-2-oxobutanoic acid + L-Glutamate (R01214, EC 2.6.1.42). Catalysed by branched-chain amino acid aminotransferase: BN906_01883.
  (S)-3-Methyl-2-oxopentanoic acid => L-Isoleucine. L-Isoleucine + 2-Oxoglutarate <=> (S)-3-Methyl-2-oxopentanoic acid + L-Glutamate (R02199, EC 2.6.1.42). Catalysed by branched-chain amino acid aminotransferase: BN906_01883.
  L-Threonine => 2-Oxobutanoate. L-Threonine <=> 2-Oxobutanoate + Ammonia (R00996, EC 4.3.1.19). Catalysed by threonine dehydratase: BN906_02881.
  L-Leucine <=> 4-Methyl-2-oxopentanoate. L-Leucine + 2-Oxoglutarate <=> 4-Methyl-2-oxopentanoate + L-Glutamate (R01090, EC 2.6.1.42). Catalysed by branched-chain amino acid aminotransferase: BN906_01883.

This pathway is Valine, leucine and isoleucine biosynthesis - Clostridium tetani 12124569.
KEGG pathway ctet00290
Class: Metabolism > Amino acid metabolism
